Protein homeostasis > ubiquitin-proteasome system > ubiquitin-fold protein conjugation > ubiquitin conjugation (ubiquitylation) > ubiquitin receptor regulatory protein (DA1)
Brachypodium distachyon, MapMan bin assignment (PLAZA 5.0)

Identifier: 19.2.2.1.6
Parent bin: Protein homeostasis > ubiquitin-proteasome system > ubiquitin-fold protein conjugation > ubiquitin conjugation (ubiquitylation)

Genes assigned to this bin (5):
LOC100820853 LOC100823128 LOC100839054 LOC100839644 LOC100839944
